Organism: Gossypium hirsutum
Source: MapMan bin assignment (PLAZA 5.0)

Component SNAPC1 (2):
Gohir.A05G014400, Gohir.D05G015500

Component SNAPC3/SRD2 (2):
Gohir.A05G310600, Gohir.D05G311400

Component SNAPC4 (2):
Gohir.A12G268300, Gohir.D12G268700

MapMan bin: RNA biosynthesis > RNA polymerase II-dependent transcription > transcription initiation > SNAP snRNA transcription factor complex
Identifier: 15.3.3.7
Parent bin: RNA biosynthesis > RNA polymerase II-dependent transcription > transcription initiation
Child terms with annotated genes: RNA biosynthesis > RNA polymerase II-dependent transcription > transcription initiation > SNAP snRNA transcription factor complex > component SNAPC1 (2); RNA biosynthesis > RNA polymerase II-dependent transcription > transcription initiation > SNAP snRNA transcription factor complex > component SNAPC3/SRD2 (2); RNA biosynthesis > RNA polymerase II-dependent transcription > transcription initiation > SNAP snRNA transcription factor complex > component SNAPC4 (2)
